# Cell division > cell cycle organisation > sister chromatid separation > meiosis II spindle orientation > regulatory protein (JASON)

Organism: Oryza sativa Japonica Group
Source: MapMan bin assignment (MapMan store resource 541)

Genes assigned to this bin (2):
- LOC4328427 (protein JASON)
- LOC4341802 (protein JASON)

Identifier: 13.2.5.6.1
Parent bin: Cell division > cell cycle organisation > sister chromatid separation > meiosis II spindle orientation
